Sulfur metabolism - Allofrancisella inopinata
KEGG pathway aii00920
Organism: Allofrancisella inopinata (Prokaryotes > Bacteria > other Gammaproteobacteria > Allofrancisella)
Derived from the reference map by orthology, which does not show that the pathway is active here.
Class: Metabolism > Energy metabolism

[Reactions]
  Sulfate <=> Adenylyl sulfate. ATP + Sulfate <=> Diphosphate + Adenylyl sulfate (R00529, EC 2.7.7.4). Catalysed by sulfate adenylyltransferase subunit 1: cysN (E4K63_01480); sulfate adenylyltransferase subunit 2: cysD (E4K63_01490).
  Adenylyl sulfate => 3'-Phosphoadenylyl sulfate. ATP + Adenylyl sulfate <=> ADP + 3'-Phosphoadenylyl sulfate (R00509, EC 2.7.1.25). Catalysed by adenylylsulfate kinase: cysC (E4K63_01475).
